A KEGG organism pathway
Organism: Candidatus Desulfovibrio trichonymphae (Prokaryotes > Bacteria > Thermodesulfobacteriota > Desulfovibrio)
Derived from the reference map by orthology, which does not show that the pathway is active here.

Reactions:
* Succinate <=> Fumarate. Quinone + Succinate <=> Hydroquinone + Fumarate (R02164, EC 1.3.5.1). Catalysed by succinate dehydrogenase flavoprotein subunit: frdA (RSDT_0047); succinate dehydrogenase iron-sulfur subunit: frdB (RSDT_0046); succinate dehydrogenase subunit C: frdC (RSDT_0045); succinate dehydrogenase subunit D: frdD (RSDT_0044).
* Pyruvate => (S)-2-Acetolactate. (S)-2-Acetolactate + CO2 <=> 2 Pyruvate (R00226, EC 2.2.1.6). Catalysed by acetolactate synthase I/II/III large subunit: ilvI (RSDT_0189); acetolactate synthase I/III small subunit: ilvH (RSDT_0190).
* Pyruvate => Acetyl-CoA. 2 Reduced ferredoxin + Acetyl-CoA + CO2 + 2 H+ <=> 2 Oxidized ferredoxin + Pyruvate + CoA (R01196, EC 1.2.7.1, 1.2.7.11). Catalysed by 2-oxoglutarate/2-oxoacid ferredoxin oxidoreductase subunit alpha: korA (RSDT_0857); 2-oxoglutarate/2-oxoacid ferredoxin oxidoreductase subunit beta: korB (RSDT_0856); pyruvate-ferredoxin/flavodoxin oxidoreductase: nifJ (RSDT_1013).

Name of this pathway: Butanoate metabolism - Candidatus Desulfovibrio trichonymphae
KEGG pathway dtr00650
Class: Metabolism > Carbohydrate metabolism
